Organism: Fragaria vesca
Source: MapMan bin assignment (PLAZA 5.0)

Serine C-palmitoyltransferase complex (3):
FvH4_6g54160, FvH4_2g33970, FvH4_3g38980

Delta-8 desaturase (3):
FvH4_7g15570, FvH4_7g15550, FvH4_2g31760

Fatty acid 2-hydroxylase (4):
FvH4_3g10720, FvH4_3g10760, FvH4_3g10770, FvH4_3g10780

Ceramide glucosyltransferase (1):
FvH4_1g06110

Ceramide kinase (1):
FvH4_7g27040

Glycosylinositol phosphorylceramide (GIPC) (5):
FvH4_3g37390, FvH4_6g01530, FvH4_6g12480, FvH4_7g07030, FvH4_7g24130

Serine C-palmitoyltransferase regulator (2):
FvH4_7g17010, FvH4_5g11390

Ketosphinganine reductase (1):
FvH4_4g14820

Sphingobase hydroxylase (3):
FvH4_2g12700, FvH4_4g31451, FvH4_5g00540

Delta-4 desaturase (1):
FvH4_3g04930

Ceramide synthase (3):
FvH4_2g06020, FvH4_5g13070, FvH4_4g28710

Sphingosine transfer protein (2):
FvH4_3g09960, FvH4_4g27590

Sphingoid long-chain base kinase (1):
FvH4_4g37380

Sphingoid long-chain base phosphate phosphatase (2):
FvH4_1g29340, FvH4_6g21550

MapMan bin: Lipid metabolism > sphingolipid biosynthesis
Identifier: 5.4
Parent bin: Lipid metabolism
Child terms with annotated genes: Lipid metabolism > sphingolipid biosynthesis > serine C-palmitoyltransferase complex (3); Lipid metabolism > sphingolipid biosynthesis > delta-8 sphingolipid desaturase (SLD) (3); Lipid metabolism > sphingolipid biosynthesis > sphingolipid fatty acid 2-hydroxylase (FAH) (4); Lipid metabolism > sphingolipid biosynthesis > ceramide glucosyltransferase (GCS) (1); Lipid metabolism > sphingolipid biosynthesis > ceramide kinase (1); Lipid metabolism > sphingolipid biosynthesis > glycosylinositol phosphorylceramide (GIPC) biosynthesis (5); Lipid metabolism > sphingolipid biosynthesis > serine C-palmitoyltransferase regulator (ORM) (2); Lipid metabolism > sphingolipid biosynthesis > ketosphinganine reductase (TSC10) (1); Lipid metabolism > sphingolipid biosynthesis > sphingobase hydroxylase (SBH) (3); Lipid metabolism > sphingolipid biosynthesis > delta-4 sphingolipid desaturase (DSD) (1); Lipid metabolism > sphingolipid biosynthesis > ceramide synthase (LOH) (3); Lipid metabolism > sphingolipid biosynthesis > sphingosine transfer protein (2); Lipid metabolism > sphingolipid biosynthesis > sphingoid long-chain base kinase (1); Lipid metabolism > sphingolipid biosynthesis > sphingoid long-chain base phosphate phosphatase (2)
